# Maxillary Neoplasms

Organism: Mus musculus
Source: Rat Genome Database disease ontology annotations
Evidence codes: ISO sequence orthology

Cancer or tumors of the MAXILLA or upper jaw.

Genes annotated directly (1):
- Smo (smoothened, frizzled class receptor): ISO from CTD PMID:24859340

Identifier: DOID:9002201
Synonyms: maxillary neoplasm
Parent terms: is a Maxillary Diseases; is a Jaw Neoplasms
